Organism: Mus musculus (translated from human by orthology)

Regulation collected from pathway and interaction resources:
Binding partners, no direction known: Cul2 [HINT, IntAct; PMID 21145461, 33961781]

Target: Lrrc14
Identifier: Q8VC16
Protein name: Leucine-rich repeat-containing protein 14